Path2Models BMID000000140710: Phenylpropanoid biosynthesis
Organism: Shigella boydii serotype 18 (strain CDC 3083-94 / BS512)
5 reactions and 2 genes.
The model assigns no subsystems; reactions are grouped by the KEGG pathway of their KEGG reaction, so a group may be only a fragment of its pathway. Arrows are two-way because the pipeline did not curate directions.

1. Donor:hydrogen-peroxide oxidoreductase (MNXR15520_i), EC 1.11.1.21, 1.11.1.7
   4-hydroxycinnamyl alcohol <-> p-hydroxyphenyl lignin  (intracellular)
   Genes: SbBS512_E4429

2. Donor:hydrogen-peroxide oxidoreductase (MNXR15083_i), EC 1.11.1.21, 1.11.1.7
   coniferol <-> guaiacyl lignin  (intracellular)
   Genes: SbBS512_E4429

3. Donor:hydrogen-peroxide oxidoreductase (MNXR35951_i), EC 1.11.1.21, 1.11.1.7
   sinapyl alcohol <-> syringal lignin  (intracellular)
   Genes: SbBS512_E4429

4. beta-D-Glucosyl-2-coumarinate glucohydrolase (MNXR942_i), EC 3.2.1.21
   H2O + cis-beta-D-glucosyl-2-hydroxycinnamate <-> cis-2-coumarate + D-glucopyranose  (intracellular)
   Genes: SbBS512_E0841

5. R04999 (MNXR15869_i)
   H2O + coumarin <-> H(+) + cis-2-coumarate  (intracellular)

Genes: SbBS512_E4429, SbBS512_E0841